Organism: Beta vulgaris
Source: MapMan bin assignment (PLAZA 5.0)

Genes assigned to this bin (1):
- EL10Ac4g07574

MapMan bin: RNA processing > RNA 3'-end processing > mRNA polyadenylation > Cleavage Factor I (CF-Im) complex > component CPFS6/CFIm68
Identifier: 16.3.1.4.2
Parent bin: RNA processing > RNA 3'-end processing > mRNA polyadenylation > Cleavage Factor I (CF-Im) complex
